A KEGG organism pathway
Organism: Blautia argi (Prokaryotes > Bacteria > Clostridia > Blautia)
The steps and any description are KEGG's general ones. This genome's genes are matched to them by orthology.

## Interactions and regulation (reference wiring, genes placed by orthology)
* D-Ribose activates DQQ01_15175 [rbsB].
* D-Galactose activates DQQ01_03655 [mglB]/DQQ01_03685 [mglB].

## Genes
* DQQ01_15175: LacI family transcriptional regulator [K10439]
* DQQ01_03655: sugar-binding protein [K10540]
* DQQ01_03685: galactose ABC transporter substrate-binding protein [K10540]
* DQQ01_02810: hypothetical protein [K03413]

Name of this pathway: Bacterial chemotaxis - Blautia argi
KEGG pathway blau02030
Class: Cellular Processes > Cell motility
